L-methionine biosynthesis via salvage pathway in Taeniopygia guttata

Class: Amino-acid biosynthesis. Proteins placed by automatic annotation (unreviewed entries).

Sub-pathway: S-methyl-5-thio-alpha-D-ribose 1-phosphate from S-methyl-5'-thioadenosine (phosphorylase route)
Step 1 of 1: S-methyl-5'-thioadenosine phosphorylase (EC 2.4.2.28). Genes: MTAP (H0YTF9)
  S-methyl-5'-thioadenosine + phosphate = 5-(methylsulfanyl)-alpha-D-ribose 1-phosphate + adenine [RHEA:11852]

Sub-pathway: L-methionine from S-methyl-5-thio-alpha-D-ribose 1-phosphate
Step 1 of 6: S-methyl-5-thioribose-1-phosphate isomerase (EC 5.3.1.23). Genes: MRI1 (A0A674GI08)
  5-(methylsulfanyl)-alpha-D-ribose 1-phosphate = 5-(methylsulfanyl)-D-ribulose 1-phosphate [RHEA:19989]
Step 2 of 6: methylthioribulose 1-phosphate dehydratase (EC 4.2.1.109). Genes: APIP (A0A674GRI6)
  5-(methylsulfanyl)-D-ribulose 1-phosphate = 5-methylsulfanyl-2,3-dioxopentyl phosphate + H2O [RHEA:15549]
Step 3 of 6: acireductone synthase (EC 3.1.3.77). Genes: ENOPH1 (H0YXA5)
  5-methylsulfanyl-2,3-dioxopentyl phosphate + H2O = 1,2-dihydroxy-5-(methylsulfanyl)pent-1-en-3-one + phosphate [RHEA:21700]
Step 5 of 6: acireductone dioxygenase (Ni(2+)-requiring) (EC 1.13.11.53); acireductone dioxygenase (Fe(2+)-requiring) (EC 1.13.11.54). Genes: ADI1 (H0ZRX0)
  1,2-dihydroxy-5-(methylsulfanyl)pent-1-en-3-one + O2 = 3-(methylsulfanyl)propanoate + CO + formate + 2 H(+) [RHEA:14161]
  1,2-dihydroxy-5-(methylsulfanyl)pent-1-en-3-one + O2 = 4-methylsulfanyl-2-oxobutanoate + formate + 2 H(+) [RHEA:24504]
